# Havcr1
Organism: Mus musculus (translated from human by orthology)
Identifier: A0A0A0MQ86

Regulation collected from pathway and interaction resources:
1. Havcr1 acts on Havcr1 [Cellinker, ICELLNET, connectomeDB2020; PMID 32822567, 17363299]
2. Timd4 (T-cell immunoglobulin and mucin domain-containing protein 4) activates Havcr1 [SPIKE, Wojtowicz2020, connectomeDB2020; PMID 15793576, 28949386]
3. Slamf6 (SLAM family member 6) acts on Havcr1 [Cellinker, Wojtowicz2020; PMID 32822567]
4. Tyro3 (Tyrosine-protein kinase receptor TYRO3) acts on Havcr1 [Cellinker, Wojtowicz2020; PMID 32822567]
5. Foxp3 (Forkhead box protein P3) regulates transcription of Havcr1 [HTRIdb; PMID 20554955]
6. Binding partners, no direction known: Sema4a [HPRD, SPIKE; PMID 12893810, 16713569, 18617884]; Ubqln4 [HPRD, SPIKE; PMID 16713569]